# Prevotella jejuni F0106

Carbohydrate-active enzymes of this genome, by CAZy family (locus or protein name [GenBank protein]).
Taxonomy ID: 1177574
Lineage: cellular organisms; Bacteria; Pseudomonadati; FCB group; Bacteroidota/Chlorobiota group; Bacteroidota; Bacteroidia; Bacteroidales; Prevotellaceae; Prevotella
Glycoside Hydrolases (GH) in 65 proteins; GlycosylTransferases (GT) in 45 proteins; Carbohydrate Esterases (CE) in 4 proteins; Carbohydrate-Binding Modules (CBM) in 6 proteins

GH2 (4): J5A63_14610 [QUB82148.1]; J5A63_14910 [QUB82205.1]; J5A63_00640 [QUB81015.1]; J5A63_11985 [QUB82901.1]
GH5 (1): J5A63_05900 [QUB80388.1]
GH13 (5): J5A63_10675 [QUB82653.1]; J5A63_04385 [QUB80111.1]; J5A63_10485 [QUB82616.1]; J5A63_04445 [QUB80123.1]; J5A63_04390 (PulA) [QUB80112.1]
GH16 (1): J5A63_03045 [QUB81446.1]
GH16+CBMnc (1): J5A63_04105 [QUB81628.1]
GH18 (2): J5A63_14855 [QUB82195.1]; J5A63_02440 [QUB81335.1]
GH18+CE4+GT2 (1): J5A63_14705 [QUB82165.1]
GH20 (3): J5A63_06075 [QUB80421.1]; J5A63_14340 [QUB82099.1]; J5A63_13765 [QUB82009.1]
GH23 (1): J5A63_01070 [QUB81090.1]
GH24 (7): J5A63_13855 [QUB82025.1]; J5A63_12930 [QUB81858.1]; J5A63_12490 [QUB81779.1]; J5A63_12725 [QUB81822.1]; J5A63_15370 [QUB82280.1]; J5A63_13875 [QUB82028.1]; J5A63_12120 [QUB82926.1]
GH25 (5): J5A63_13770 [QUB82010.1]; J5A63_10855 [QUB82687.1]; J5A63_13715 [QUB82002.1]; J5A63_11440 [QUB82796.1]; J5A63_11485 [QUB82805.1]
GH27 (2): J5A63_02565 [QUB81359.1]; J5A63_02700 [QUB81382.1]
GH29 (3): J5A63_10270 [QUB82577.1]; J5A63_01390 [QUB81148.1]; J5A63_09175 [QUB82373.1]
GH31+CBM32 (1): J5A63_14800 [QUB82184.1]
GH32 (3): J5A63_04205 [QUB81648.1]; J5A63_04230 [QUB81653.1]; J5A63_04235 [QUB81654.1]
GH33 (1): J5A63_10250 [QUB82573.1]
GH43 (1): J5A63_12860 [QUB81848.1]
GH57 (1): J5A63_08475 [QUB80845.1]
GH66 (1): J5A63_04100 [QUB81627.1]
GH73+CBM50 (1): J5A63_08250 [QUB80802.1]
GH84 (1): J5A63_03630 [QUB81545.1]
GH85 (3): J5A63_09095 [QUB82357.1]; J5A63_09100 [QUB82358.1]; J5A63_09105 [QUB82359.1]
GH87 (1): J5A63_03260 [QUB81474.1]
GH92 (3): J5A63_10070 [QUB82537.1]; J5A63_14345 [QUB82100.1]; J5A63_14335 [QUB82098.1]
GH95 (1): J5A63_14915 [QUB82206.1]
GH97 (2): J5A63_04080 [QUB81624.1]; J5A63_03290 [QUB81480.1]
GH99 (1): J5A63_03285 [QUB81479.1]
GH109 (2): J5A63_00385 [QUB80970.1]; J5A63_10455 [QUB82610.1]
GH123 (1): J5A63_10245 (fragment) [QUB82572.1]
GH125 (1): J5A63_11005 [QUB82715.1]
GH130 (1): J5A63_14350 [QUB82101.1]
GH133 (1): J5A63_08485 [QUB80847.1]
GHnc (1): J5A63_03105 [QUB81456.1]
GT2 (19): J5A63_06430 [QUB80484.1]; J5A63_03390 [QUB81500.1]; J5A63_06895 [QUB80570.1]; J5A63_03415 [QUB81505.1]; J5A63_09290 [QUB82394.1]; J5A63_03550 [QUB81530.1]; J5A63_04815 [QUB80194.1]; J5A63_04305 [QUB81668.1]; J5A63_14185 [QUB82075.1]; J5A63_08980 [QUB82338.1]; J5A63_08300 [QUB80812.1]; J5A63_00350 [QUB80964.1]; J5A63_15435 [QUB82290.1]; J5A63_08970 [QUB82337.1]; J5A63_09680 [QUB82468.1]; J5A63_09310 [QUB82398.1]; J5A63_02190 [QUB81290.1]; J5A63_08965 [QUB82336.1]; J5A63_13135 [QUB81895.1]
GT3 (1): J5A63_02810 [QUB81403.1]
GT4 (8): J5A63_14200 [QUB82078.1]; J5A63_08285 [QUB80809.1]; J5A63_14785 [QUB82181.1]; J5A63_03405 [QUB81503.1]; J5A63_04300 [QUB81667.1]; J5A63_08480 [QUB80846.1]; J5A63_08290 [QUB80810.1]; J5A63_08310 [QUB80814.1]
GT5 (1): J5A63_10795 (fragment) [QUB82675.1]
GT11 (1): J5A63_09315 [QUB82399.1]
GT19 (1): J5A63_01045 (LpxB) [QUB81085.1]
GT27 (1): J5A63_14180 [QUB82074.1]
GT28 (1): J5A63_04670 (MurG) [QUB80166.1]
GT30 (1): J5A63_05045 [QUB80233.1]
GT35 (1): J5A63_02805 (GlgP) [QUB81402.1]
GT51 (3): J5A63_11070 [QUB82728.1]; J5A63_11400 (MtgA) [QUB82789.1]; J5A63_07235 [QUB80627.1]
GT119 (2): J5A63_05875 [QUB80383.1]; J5A63_04675 [QUB80167.1]
GT122 (1): J5A63_08305 [QUB80813.1]
GTnc (3): J5A63_09490 [QUB82431.1]; J5A63_03055 [QUB81448.1]; J5A63_09485 [QUB82430.1]
CE4 (1): J5A63_07735 [QUB80718.1]
CE11 (1): J5A63_07250 [QUB80630.1]
CE20 (1): J5A63_06855 [QUB80565.1]
CBM20+GH77 (1): J5A63_04395 [QUB80113.1]
CBM50 (2): J5A63_04320 [QUB80099.1]; J5A63_08150 [QUB80782.1]